AGORA2 Citrobacter amalonaticus YG8: Exchange/demand reaction
Organism: Citrobacter amalonaticus YG8
186 reactions and 101 genes.

1. Demand for ATP, Cytosolic (DM_atp_c_)
   ATP + H2O => ADP + H+ + phosphate  (cytosol)

2. DNA replication (dreplication)
   => DNA replication  (cytosol)
   Genes: Citrobacter_amalonaticus_YG8__.RAST.CDS.1658 and Citrobacter_amalonaticus_YG8__.RAST.CDS.3252 and unknown gene and Citrobacter_amalonaticus_YG8__.RAST.CDS.4573 and Citrobacter_amalonaticus_YG8__.RAST.CDS.3844 and Citrobacter_amalonaticus_YG8__.RAST.CDS.381 and unknown gene and Citrobacter_amalonaticus_YG8__.RAST.CDS.1657 and Citrobacter_amalonaticus_YG8__.RAST.CDS.3680 and Citrobacter_amalonaticus_YG8__.RAST.CDS.2227 and Citrobacter_amalonaticus_YG8__.RAST.CDS.2921 and unknown gene and Citrobacter_amalonaticus_YG8__.RAST.CDS.4207 and (Citrobacter_amalonaticus_YG8__.RAST.CDS.4739 or Citrobacter_amalonaticus_YG8__.RAST.CDS.1475) and unknown gene and Citrobacter_amalonaticus_YG8__.RAST.CDS.1660 and Citrobacter_amalonaticus_YG8__.RAST.CDS.754 and unknown genes and Citrobacter_amalonaticus_YG8__.RAST.CDS.1171 and unknown gene and Citrobacter_amalonaticus_YG8__.RAST.CDS.1511 and Citrobacter_amalonaticus_YG8__.RAST.CDS.1518

3. Protein biosynthesis (pbiosynthesis)
   => Protein biosynthesis  (cytosol)
   Genes: Citrobacter_amalonaticus_YG8__.RAST.CDS.2096 and Citrobacter_amalonaticus_YG8__.RAST.CDS.959 and Citrobacter_amalonaticus_YG8__.RAST.CDS.2129 and Citrobacter_amalonaticus_YG8__.RAST.CDS.2101 and Citrobacter_amalonaticus_YG8__.RAST.CDS.3433 and Citrobacter_amalonaticus_YG8__.RAST.CDS.253 and (Citrobacter_amalonaticus_YG8__.RAST.CDS.3667 or Citrobacter_amalonaticus_YG8__.RAST.CDS.2100) and Citrobacter_amalonaticus_YG8__.RAST.CDS.951 and Citrobacter_amalonaticus_YG8__.RAST.CDS.2082 and Citrobacter_amalonaticus_YG8__.RAST.CDS.391 and Citrobacter_amalonaticus_YG8__.RAST.CDS.3059 and Citrobacter_amalonaticus_YG8__.RAST.CDS.2097 and unknown gene and Citrobacter_amalonaticus_YG8__.RAST.CDS.2071 and Citrobacter_amalonaticus_YG8__.RAST.CDS.1360 and Citrobacter_amalonaticus_YG8__.RAST.CDS.1656 and Citrobacter_amalonaticus_YG8__.RAST.CDS.248 and Citrobacter_amalonaticus_YG8__.RAST.CDS.2081 and Citrobacter_amalonaticus_YG8__.RAST.CDS.2079 and Citrobacter_amalonaticus_YG8__.RAST.CDS.3431 and Citrobacter_amalonaticus_YG8__.RAST.CDS.2095 and Citrobacter_amalonaticus_YG8__.RAST.CDS.2086 and unknown gene and Citrobacter_amalonaticus_YG8__.RAST.CDS.2094 and Citrobacter_amalonaticus_YG8__.RAST.CDS.2089 and Citrobacter_amalonaticus_YG8__.RAST.CDS.1864 and Citrobacter_amalonaticus_YG8__.RAST.CDS.1379 and Citrobacter_amalonaticus_YG8__.RAST.CDS.153 and Citrobacter_amalonaticus_YG8__.RAST.CDS.2127 and Citrobacter_amalonaticus_YG8__.RAST.CDS.2112 and Citrobacter_amalonaticus_YG8__.RAST.CDS.2087 and Citrobacter_amalonaticus_YG8__.RAST.CDS.4098 and Citrobacter_amalonaticus_YG8__.RAST.CDS.2092 and Citrobacter_amalonaticus_YG8__.RAST.CDS.1798 and Citrobacter_amalonaticus_YG8__.RAST.CDS.2078 and Citrobacter_amalonaticus_YG8__.RAST.CDS.3268 and Citrobacter_amalonaticus_YG8__.RAST.CDS.3154 and Citrobacter_amalonaticus_YG8__.RAST.CDS.249 and unknown gene and Citrobacter_amalonaticus_YG8__.RAST.CDS.1797 and Citrobacter_amalonaticus_YG8__.RAST.CDS.2105 and Citrobacter_amalonaticus_YG8__.RAST.CDS.2090 and Citrobacter_amalonaticus_YG8__.RAST.CDS.2083 and Citrobacter_amalonaticus_YG8__.RAST.CDS.4803 and Citrobacter_amalonaticus_YG8__.RAST.CDS.251 and Citrobacter_amalonaticus_YG8__.RAST.CDS.3846 and Citrobacter_amalonaticus_YG8__.RAST.CDS.3217 and unknown gene and Citrobacter_amalonaticus_YG8__.RAST.CDS.2103 and Citrobacter_amalonaticus_YG8__.RAST.CDS.2080 and Citrobacter_amalonaticus_YG8__.RAST.CDS.2098 and Citrobacter_amalonaticus_YG8__.RAST.CDS.1321 and Citrobacter_amalonaticus_YG8__.RAST.CDS.2093 and Citrobacter_amalonaticus_YG8__.RAST.CDS.2084 and Citrobacter_amalonaticus_YG8__.RAST.CDS.1320 and Citrobacter_amalonaticus_YG8__.RAST.CDS.3716 and Citrobacter_amalonaticus_YG8__.RAST.CDS.2072 and Citrobacter_amalonaticus_YG8__.RAST.CDS.2379 and Citrobacter_amalonaticus_YG8__.RAST.CDS.2381 and Citrobacter_amalonaticus_YG8__.RAST.CDS.3248 and Citrobacter_amalonaticus_YG8__.RAST.CDS.2085 and Citrobacter_amalonaticus_YG8__.RAST.CDS.3157 and Citrobacter_amalonaticus_YG8__.RAST.CDS.2088 and Citrobacter_amalonaticus_YG8__.RAST.CDS.2457 and Citrobacter_amalonaticus_YG8__.RAST.CDS.1170 and Citrobacter_amalonaticus_YG8__.RAST.CDS.1863 and Citrobacter_amalonaticus_YG8__.RAST.CDS.250 and Citrobacter_amalonaticus_YG8__.RAST.CDS.2102 and Citrobacter_amalonaticus_YG8__.RAST.CDS.4132 and Citrobacter_amalonaticus_YG8__.RAST.CDS.2382 and Citrobacter_amalonaticus_YG8__.RAST.CDS.2128 and Citrobacter_amalonaticus_YG8__.RAST.CDS.2091 and Citrobacter_amalonaticus_YG8__.RAST.CDS.1361 and Citrobacter_amalonaticus_YG8__.RAST.CDS.2624 and Citrobacter_amalonaticus_YG8__.RAST.CDS.1476 and Citrobacter_amalonaticus_YG8__.RAST.CDS.2041 and Citrobacter_amalonaticus_YG8__.RAST.CDS.4453

4. RNA transcription (rtranscription)
   => RNA transcription  (cytosol)
   Genes: Citrobacter_amalonaticus_YG8__.RAST.CDS.3115 and unknown genes and Citrobacter_amalonaticus_YG8__.RAST.CDS.4664 and Citrobacter_amalonaticus_YG8__.RAST.CDS.3155 and Citrobacter_amalonaticus_YG8__.RAST.CDS.2131 and unknown gene and Citrobacter_amalonaticus_YG8__.RAST.CDS.1375 and Citrobacter_amalonaticus_YG8__.RAST.CDS.2130 and Citrobacter_amalonaticus_YG8__.RAST.CDS.1474 and Citrobacter_amalonaticus_YG8__.RAST.CDS.2104 and Citrobacter_amalonaticus_YG8__.RAST.CDS.1655 and Citrobacter_amalonaticus_YG8__.RAST.CDS.1493

Boundary reactions, cytosol, leaves the system: 4-Hydroxy-benzyl alcohol; 5-deoxyribose; 5-Methylthio-D-ribose; Hydroquinone.

Boundary reactions, cytosol, both ways: 4,5-dihydroxy-2,3-pentanedione; Produced biomass.

Boundary reactions, extracellular space, both ways: (S)-propane-1,2-diol; meso-2,6-Diaminoheptanedioate; 2-Dehydro-3-deoxy-D-gluconate; 4-Aminobutanoate; L-cysteate(1-); Acetate; Acetoacetate; Acetaldehyde; N-acetyl-D-glucosamine; Adenine; Adenosine; Adenosylcobalamin; 2-Oxoglutarate; D-alanine; L-alanine; L-alanyl-L-aspartate; L-alanyl-L-glutamine; L-alanyl-L-glutamate; L-alanylglycine; L-alanyl-L-histidine; L-alanyl-L-leucine; L-alanyl-L-threonine; L-arabinose; Arbutin; L-arginine; arsenite; arsenate; L-aspartate; Butyrate; butanesulfonate; benzoate; Benzamide; calcium(2+); Cob(I)alamin; Cob(II)alamin; Cadmium; cellobiose; L-cysteinylglycine; Choline; Citrate; Chloride; Carbon dioxide; Co2+; L-Carnitine; crotonobetaine; Cu2+; Cyanate; Cytidine; 2-deoxyadenosine; Deoxycytidine; Deoxyguanosine; Deoxyinosine; 2-deoxy-D-ribose; Deoxyuridine; Ethanolamine; ethanesulfonate; Ethanol; Fe2+; Fe3+; Ferrichrome; Formate; D-Fructose; L-Fucose 1-phosphate; L-fucose; Fumarate; D-Glucose 6-phosphate; D-Galactose; D-Galactarate; D-Galactonate; galactitol; D-Galacturonate; D-Glucosamine; gamma-butyrobetaine; glycolaldehyde; D-glucose; D-gluconate; D-glucarate(2-); D-glucuronate; L-glutamine; L-glutamate; Glycine; Glycyl-L-asparagine; Glycyl-L-aspartate; glycine betaine; Glycerol; Glycerol 3-phosphate; Gly-Cys; Glycyl-L-glutamine; Glycyl-L-glutamate; Glycylleucine; Glycyl-L-methionine; Glycylphenylalanine; Glycylproline; Glycyl-L-tyrosine; Guanosine; proton; Water; Hexadecanoate (n-C16:0); hexanesulfonate; Hg2+; L-histidine; Hypoxanthine; L-Idonate; L-isoleucine; Indole; Inosine; Isethionic acid; potassium; D-lactate; L-lactate; L-leucine; L-lysine; L-malate; Maltose; Maltohexaose; maltotriose; D-Mannose; D-Mannose 6-phosphate; D-Methionine; L-methionine; L-methionyl-L-alanine; L-methionine-R-sulfoxide; L-Methionine Sulfoxide; magnesium; Mn2+; D-Mannitol; 3-(n-Morpholino)Propanesulfonic Acid; Menaquinone 8; methanesulfonate; Sodium; Ammonium; NMN; Nitrite; Nitrate; O2; octadecanoate (n-C18:0); Ornithine; Lead; L-phenylalanine; Protoheme; hydrogenphosphate; (R)-Pantothenate; Diphosphate; Phenylpropanoate; L-proline; Putrescine; Pyruvate; Ubiquinone-8; D-ribose; L-Rhamnose.

Boundary reactions, extracellular space, both ways: Salicin; D-glucitol; D-serine; L-serine; Siroheme; sulfate; Spermidine; Succinate; Sucrose; sulfoacetate; Taurine; Thiamin; L-threonine; Thymidine; Trehalose; L-tryptophan; thiosulfate(2-); tetradecanoate (n-C14:0); L-tyrosine; uracil; Uridine; L-valine; Xanthine; xanthosine; aldehydo-D-xylose; Zinc.